Pyridoxal 5'-phosphate biosynthesis in Halocatena pleomorpha

Class: Cofactor biosynthesis. Proteins placed by automatic annotation (unreviewed entries).

Member: pyridoxal 5'-phosphate synthase (glutamine hydrolyzing) (EC 4.3.3.6). Genes: pdxS (EIK79_05205, A0A3P3RF68)
  aldehydo-D-ribose 5-phosphate + D-glyceraldehyde 3-phosphate + L-glutamine = pyridoxal 5'-phosphate + L-glutamate + phosphate + 3 H2O + H(+) [RHEA:31507]
Member: pyridoxal 5'-phosphate synthase (glutamine hydrolyzing) (EC 4.3.3.6); glutaminase (EC 3.5.1.2). Genes: pdxT (EIK79_01525, A0A3P3RKT4)
  aldehydo-D-ribose 5-phosphate + D-glyceraldehyde 3-phosphate + L-glutamine = pyridoxal 5'-phosphate + L-glutamate + phosphate + 3 H2O + H(+) [RHEA:31507]
  L-glutamine + H2O = L-glutamate + NH4(+) [RHEA:15889]
